Organism: Escherichia coli 536
Category: Metabolite Pathway / Metabolic
Propagated by homology from SMP0002077

## Reactions among these elements
1. α-D-Ribose 1-methylphosphonate 5-triphosphate + Water => Hydrogen Ion + Pyrophosphate + α-D-Ribose 1-methylphosphonate 5-phosphate; enzyme: RPnTP hydrolase
2. α-D-Ribose 1-methylphosphonate 5-phosphate => Methane + α-D-Ribose 1,2-cyclic phosphate 5-phosphate; enzyme: carbon-phosphorous lyase
3. α-D-Ribose 1,2-cyclic phosphate 5-phosphate + Water => Hydrogen Ion + Ribose 1,5-bisphosphate; enzyme: 5-phospho-α-D-ribosyl 1,2-cyclic phosphate phosphodiesterase

## Proteins
PhnL subunit of methylphosphonate degradation complex; PhnH subunit of methylphosphonate degradation complex; PhnG subunit of methylphosphonate degradation complex; PhnI subunit of methylphosphonate degradation complex; RPnTP hydrolase; carbon-phosphorous lyase; 5-phospho-α-D-ribosyl 1,2-cyclic phosphate phosphodiesterase

## Genes in the diagram
phnL, phnH, phnG, phnI, phnM, phnJ, phnP

## Compounds and other labels in the diagram
 5-phospho-α-D-ribosyl 1,2-cyclic phosphate phosphodiesterase; Adenine; Adenosine triphosphate; Hydrogen Ion; Methane; Methylphosphonate; Pyrophosphate; Ribose 1,5-bisphosphate; Water; α-D-Ribose 1,2-cyclic phosphate 5-phosphate; α-D-Ribose 1-methylphosphonate 5-phosphate; α-D-Ribose 1-methylphosphonate 5-triphosphate

## Summary
The pathway of methylphosphonate degradation starts with methylphosphonate being degrade by an ATP driven methylphosphonate degradation complex resulting in a alpha-D-ribose-1-methylphosphonate-5-triphosphate. This compound in turn is degraded by a water driven RPnTP hydrolase resulting in the release of a hydrogen ion, a pyrophosphate and a alpha-Dribose-1-methylphosphonate 5-phosphate. The latter compound is then involved with a carbon-phosphorous lyase resulting in the release of a methane and a 5-phospho-alpha-D-ribose 1,2-cyclic phosphate. This compound in turn gets degraded by a water driven 5-phospho-alpha-D-ribosyl 1,2-cyclic phosphate phosphodiesterase resulting in the release of a hydrogen ion and a alpha-D-ribose 1,5-biphosphate.

## References
PMID 2155230, PMID 1840580, PMID 7610040, PMID 21341651

Pathway: Methylphosphonate Degradation I (SMP0349086, PW354862)